# Solute transport > carrier-mediated transport > APC superfamily > AAAP family > solute transporter (AAAP)

Organism: Zostera marina
Source: MapMan bin assignment (PLAZA 5.0)

Genes assigned to this bin (10):
Zosma02g19630 Zosma03g26590 Zosma04g04820 Zosma04g19640 Zosma04g24850 Zosma05g06860 Zosma05g22110 Zosma06g15870 Zosma06g25680 Zosma06g26960

Identifier: 24.2.3.4.7
Parent bin: Solute transport > carrier-mediated transport > APC superfamily > AAAP family
